EMBL GEMs Nocardia acidivorans NBRC 108247: Glyoxylate Metabolism
Organism: Nocardia acidivorans NBRC 108247
3 reactions and 4 genes.
The model file names no subsystems; reactions are grouped by the subsystem or pathway that their identifiers have in BiGG, VMH, KEGG or MetaCyc, so a group may be only a fragment of its pathway.

1. Glyoxalate carboligase, EC 4.1.1.47
   2 Glyoxylate + H+ → 2-Hydroxy-3-oxopropanoate + CO2  (cytosol)
   Genes: WP_067564730.1

2. Glycerate kinase, EC 2.7.1.31
   ATP + (R)-Glycerate → 3-Phospho-D-glycerate + ADP + H+  (cytosol)
   Genes: WP_084514389.1 or WP_084515214.1

3. Glycolate dehydrogenase (NAD), EC 1.1.1.79
   Glyoxylate + H+ + Nicotinamide adenine dinucleotide - reduced → Glycolate + Nicotinamide adenine dinucleotide  (cytosol)
   Genes: WP_067563211.1